Organism: Paenibacillus lentus. Proteins placed by automatic annotation (unreviewed entries).

Member: ribonucleoside-diphosphate reductase (EC 1.17.4.1). Genes: EIM92_01195 (A0A3Q8S3F7), nrdE (EIM92_14880, A0A3Q8SC24), nrdF (EIM92_14885, A0A3Q8SC73), EIM92_01200 (A0A3S8RQ48)
  a 2'-deoxyribonucleoside 5'-diphosphate + [thioredoxin]-disulfide + H2O = a ribonucleoside 5'-diphosphate + [thioredoxin]-dithiol [RHEA:23252]

Pathway: DNA replication (genetic information processing) in Paenibacillus lentus.
